Organism: Amphritea balenae. Proteins placed by automatic annotation (unreviewed entries).

Member: pyrroloquinoline-quinone synthase (EC 1.3.3.11). Genes: pqqC (EHS89_05425, A0A3P1SUP4)
  6-(2-amino-2-carboxyethyl)-7,8-dioxo-1,2,3,4,7,8-hexahydroquinoline-2,4-dicarboxylate + 3 O2 = pyrroloquinoline quinone + 2 H2O2 + 2 H2O + H(+) [RHEA:10692]
Member: PqqA peptide cyclase (EC 1.21.98.4). Genes: pqqE (EHS89_05435, A0A3P1SWN7)
  [PQQ precursor protein] + S-adenosyl-L-methionine = E-Y cross-linked-[PQQ precursor protein] + 5'-deoxyadenosine + L-methionine + H(+) [RHEA:56836]
Other members. Genes: pqqD (EHS89_05430, A0A3P1STL0), pqqB (EHS89_05420, A0A3P1STQ2), pqqA (EHS89_05415, A0A3P1SU63)

Pathway: pyrroloquinoline quinone biosynthesis (cofactor biosynthesis) in Amphritea balenae.
